glycine cleavage in Halopteris paniculata
Subsystem of phaeogem Halopteris paniculata, a genome-scale metabolic model of Halopteris paniculata. It holds 3 reactions and 9 genes.

1. glycine dehydrogenase (decarboxylating)
   glycine + a [glycine-cleavage complex H protein] N6-[(R)-lipoyl]-L-lysine + H+ <-> a [glycine-cleavage complex H protein] N6-aminomethyldihydrolipoyl-L-lysine + CO2  (cytosol)
   Genes: (H_paniculata_contig8255_16275_1) or (H_paniculata_contig31444_8493_1) or (H_paniculata_contig6837_14759_1) or (H_paniculata_contig1208_1316_1) or (H_paniculata_contig11497_963_1 and H_paniculata_contig6837_14759_1) or (H_paniculata_contig26947_7373_1) or (H_paniculata_contig11497_963_1) or (H_paniculata_contig33569_8986_1)

2. S-aminomethyldihydrolipoylprotein:(6S)-tetrahydrofolate aminomethyltransferase (ammonia-forming)
   a [glycine-cleavage complex H protein] N6-aminomethyldihydrolipoyl-L-lysine + a tetrahydrofolate <-> a [glycine-cleavage complex H protein] N6-dihydrolipoyl-L-lysine + a 5,10-methylenetetrahydrofolate + ammonium  (cytosol)
   Genes: (H_paniculata_contig3885_10139_1) or (H_paniculata_contig3410_9112_1)

3. RXN-8629
   a [glycine-cleavage complex H protein] N6-dihydrolipoyl-L-lysine + NAD+ <-> a [glycine-cleavage complex H protein] N6-[(R)-lipoyl]-L-lysine + NADH + H+  (cytosol)
   Genes: H_paniculata_contig8255_16275_1

Genes: H_paniculata_contig8255_16275_1, H_paniculata_contig31444_8493_1, H_paniculata_contig6837_14759_1, H_paniculata_contig1208_1316_1, H_paniculata_contig11497_963_1, H_paniculata_contig26947_7373_1, H_paniculata_contig33569_8986_1, H_paniculata_contig3885_10139_1, H_paniculata_contig3410_9112_1